Glycosaminoglycan biosynthesis - chondroitin sulfate / dermatan sulfate - Vulpes lagopus (Arctic fox)
KEGG pathway vlg00532
Organism: Vulpes lagopus (Arctic fox) (Eukaryotes > Animals > Mammals > Carnivora)
Derived from the reference map by orthology, which does not show that the pathway is active here.
Class: Metabolism > Glycan biosynthesis and metabolism

Glycosaminoglycans (GAGs) are linear polysaccharide chains consisting of repeating disaccharide units and form proteglycans by covalently attaching to their core proteins. Chondroitin sulfate (CS) is a glycosaminoglycan with the disaccharide unit of beta-D-galactosamine (GalNAc) and beta-D-glucuronic acid (GlcA), and often modified with ester-linked sulfate at certain positions. Dermatan sulfate (DS) is a modified form of CS, in which a portion of D-glucuronate residues is epimerized to L-iduronates (IdoA). CS and DS are linked to serine residues in core proteins via a linkage tetrasaccharide formed by the transfer of xylose and three more residues. The assembly process of CS is initiated by transferring GalNAc residue to the linkage tetrasaccharide. The polymerization is catalyzed by bifunctional enzymes (chondroitin synthases) possessing both beta 1,3 glucuronosyltransferase and beta 1,4 N-acetylgalactosaminyltransferase activities. Chondroitin polymerization also requires the action of the chondroitin polymerizing factor. There are various O-sulfation patterns in CS and DS, where 4-O sulfation and 6-O sulfation of GalNAc and 2-O-sulfation of the uronic acids (GlcA / IdoA) are mainly found.

Glycosaminoglycan biosynthesis, linkage tetrasaccharide (module M00057, complete in this genome):
Step 1: [Protein]-L-serine => (Xyl)1 (Ser)1. UDP-D-xylose + [Protein]-L-serine <=> UDP + G00154 (R05925, EC 2.4.2.26). Catalysed by protein xylosyltransferase: XYLT2 (121473737), XYLT1 (121487401).
Step 2: (Xyl)1 (Ser)1 => (Gal)1 (Xyl)1 (Ser)1. UDP-D-galactose + G00154 <=> UDP + G00155 (R05926, EC 2.4.1.133). Catalysed by xylosylprotein 4-beta-galactosyltransferase: B4GALT7 (121495906).
Step 3: (Gal)1 (Xyl)1 (Ser)1 => (Gal)2 (Xyl)1 (Ser)1. UDP-D-galactose + G00155 <=> UDP + G00156 (R05927, EC 2.4.1.134). Catalysed by galactosylxylosylprotein 3-beta-galactosyltransferase: B3GALT6 (121500774).
Step 4: (Gal)2 (Xyl)1 (Ser)1 => (Gal)2 (GlcA)1 (Xyl)1 (Ser)1. UDP-D-glucuronate + G00156 <=> UDP + G00157 (R05928, EC 2.4.1.135). Catalysed by galactosylgalactosylxylosylprotein 3-beta-glucuronosyltransferase 3: B3GAT3 (121501700).

Glycosaminoglycan biosynthesis, chondroitin sulfate backbone (module M00058, complete in this genome):
Step 1: (Gal)2 (GlcA)1 (Xyl)1 (Ser)1 => (Gal)2 (GalNAc)1 (GlcA)1 (Xyl)1 (Ser)1. UDP-N-acetyl-D-galactosamine + G00157 <=> UDP + G00158 (R05929, EC 2.4.1.174). Catalysed by chondroitin sulfate N-acetylgalactosaminyltransferase 1/2: CSGALNACT2 (121484927), CSGALNACT1 (121489366).
Step 2: (Gal)2 (GalNAc)1 (GlcA)1 (Xyl)1 (Ser)1 => (Gal)2 (GalNAc)1 (GlcA)2 (Xyl)1 (Ser)1. UDP-D-glucuronate + G00158 <=> UDP + G00159 (R05931, EC 2.4.1.226). Catalysed by chondroitin polymerizing factor: CHPF (121480558); chondroitin polymerizing factor 2: CHPF2 (121489202); chondroitin sulfate synthase: CHSY1 (121489784), CHSY3 (121496189).
Step 3: (Gal)2 (GalNAc)1 (GlcA)2 (Xyl)1 (Ser)1 => (Gal)2 (GalNAc)2 (GlcA)2 (Xyl)1 (Ser)1. UDP-N-acetyl-D-galactosamine + G00159 <=> UDP + G00160 (R05932, EC 2.4.1.175). Catalysed by chondroitin polymerizing factor: CHPF; chondroitin sulfate synthase: CHSY1, CHSY3.

Further reactions:
- Chondroitin <=> Dermatan (R04104, EC 5.1.3.19). Catalysed by chondroitin-glucuronate 5-epimerase: DSEL (121481960), DSE (121484384).

Other genes on the map:
- CHST11 (121491605): carbohydrate sulfotransferase 11 isoform X1 [K01017; EC 2.8.2.5]
- CHST3 (121486798): carbohydrate sulfotransferase 3 [K01020; EC 2.8.2.17]
- UST (121484777): dermatan/chondrotin sulfate uronyl 2-O-sulfotransferase UST [K03193; EC 2.8.2.-]
- CHST12 (121487844): carbohydrate sulfotransferase 12 [K04742; EC 2.8.2.5]
- CHST7 (121483454): carbohydrate sulfotransferase 7 [K04743; EC 2.8.2.17]
- CHST13 (121495423): carbohydrate sulfotransferase 13 isoform X1 [K07779; EC 2.8.2.5]
- CHST14 (121476964): carbohydrate sulfotransferase 14 [K08105; EC 2.8.2.35]
- CHST15 (121484521): carbohydrate sulfotransferase 15 [K08106; EC 2.8.2.33]

Modules complete in this genome:
- Glycosaminoglycan biosynthesis, linkage tetrasaccharide (M00057)
- Glycosaminoglycan biosynthesis, chondroitin sulfate backbone (M00058)
